Organism: Rattus norvegicus (translated from human by orthology)
Evidence: text mining, prediction, high-throughput screens or automatic expansion of pathway diagrams; not curated as such by hand

Text-mined or predicted regulation:
Transcription factors without a cited paper, each regulates transcription of [this gene product]: A0A8I5ZMQ8, Ets1, Fos, Foxa1, Tfap2c, Zfp263 [PAZAR, DoRothEA confidence D]; Egr1 [HOCOMOCO, PAZAR, DoRothEA confidence C]; Ncoa3, Sox11 [ReMap, DoRothEA confidence D]

Target: Camsap2
Identifier: D4AEC2
Protein name: Calmodulin-regulated spectrin-associated protein 2